Organism: Altererythrobacter epoxidivorans CGMCC 1.7731, genome GCF_001281485.1 (Alphaproteobacteria); 21 of 21 orthologous groups of one pathway present.

- RpsA, Ribosomal protein S1 (COG0539): AMC99_RS06955 (WP_061924621.1, 568 aa)
- RpsB, Ribosomal protein S2 (COG0052): AMC99_RS03335 (WP_061922749.1, 249 aa)
- RpsC, Ribosomal protein S3 (COG0092): AMC99_RS07515 (WP_061924910.1, 231 aa)
- RpsD, Ribosomal protein S4 or related protein (COG0522): AMC99_RS05175 (WP_061923689.1, 204 aa)
- RpsE, Ribosomal protein S5 (COG0098): AMC99_RS07460 (WP_157058276.1, 267 aa)
- RpsF, Ribosomal protein S6 (COG0360): AMC99_RS06790 (WP_061924526.1, 120 aa)
- RpsG, Ribosomal protein S7 (COG0049): AMC99_RS07565 (WP_061924936.1, 156 aa)
- RpsH, Ribosomal protein S8 (COG0096): AMC99_RS07475 (WP_061924883.1, 131 aa)
- RpsI, Ribosomal protein S9 (COG0103): AMC99_RS12255 (WP_083440166.1, 173 aa)
- RpsJ, Ribosomal protein S10 (COG0051): AMC99_RS07550 (WP_061924928.1, 103 aa)
- RpsK, Ribosomal protein S11 (COG0100): AMC99_RS07420 (WP_061924856.1, 129 aa)
- RpsL, Ribosomal protein S12 (COG0048): AMC99_RS07570 (WP_010234651.1, 123 aa)
- RpsM, Ribosomal protein S13 (COG0099): AMC99_RS07425 (WP_061924859.1, 122 aa)
- RpsN, Ribosomal protein S14 (COG0199): AMC99_RS07480 (WP_061924886.1, 101 aa)
- RpsO, Ribosomal protein S15P/S13E (COG0184): AMC99_RS03595 (WP_061922885.1, 89 aa)
- RpsP, Ribosomal protein S16 (COG0228): AMC99_RS06915 (WP_061924603.1, 172 aa)
- RpsQ, Ribosomal protein S17 (COG0186): AMC99_RS07500 (WP_061924899.1, 96 aa)
- RpsR, Ribosomal protein S18 (COG0238): AMC99_RS06795 (WP_061924529.1, 74 aa)
- RpsS, Ribosomal protein S19 (COG0185): AMC99_RS07525 (WP_061924915.1, 91 aa)
- RpsT, Ribosomal protein S20 (COG0268): AMC99_RS01170 (WP_061921715.1, 86 aa)
- RpsU, Ribosomal protein S21 (COG0828): AMC99_RS09575 (WP_040965003.1, 68 aa)

Pathway or system: Ribosome 30S subunit.
